Target: P2RY12
Organism: Homo sapiens
Evidence: text mining, prediction, high-throughput screens or automatic expansion of pathway diagrams; not curated as such by hand
Identifier: Q9H244
Protein name: P2Y purinoceptor 12

Text-mined or predicted regulation:
Transcription factors without a cited paper, each regulates transcription of P2RY12: CTCF, FOXA1, GATA3, STAT1 [PAZAR, DoRothEA confidence D]; MEF2B [ReMap, DoRothEA confidence D]